LPS lipid A biosynthesis in Nocardia puris

Class: Bacterial outer membrane biogenesis. Proteins placed by automatic annotation (unreviewed entries).

Member: UDP-N-acetylglucosamine diphosphorylase (EC 2.7.7.23); glucosamine-1-phosphate N-acetyltransferase (EC 2.3.1.157). Genes: glmU (DFR74_103488, A0A366DRW1)
  N-acetyl-alpha-D-glucosamine 1-phosphate + UTP + H(+) = UDP-N-acetyl-alpha-D-glucosamine + diphosphate [RHEA:13509]
  alpha-D-glucosamine 1-phosphate + acetyl-CoA = N-acetyl-alpha-D-glucosamine 1-phosphate + CoA + H(+) [RHEA:13725]
